Organism: Canis lupus familiaris

Ligands in cell-cell communication lists:
- B2M (Beta-2-microglobulin (Fragment)): listed by ConnectomeDB2025; inferred from the human pair; PMID 39128984
- HJV: listed by ConnectomeDB2025; inferred from the human pair; PMID 22728873

Receptor: HFE